# Folate transport and metabolism - Janibacter alittae
KEGG pathway jai04981
Organism: Janibacter alittae (Prokaryotes > Bacteria > Actinomycetota > Janibacter)
Projected from a reference pathway through KEGG orthologs, so not all of it need apply to this organism.
Only part of this genome's gene assignments is listed here.
Class: Organismal Systems > Digestive system

[Genes]
- metH (V1351_08295): 5-methyltetrahydrofolate--homocysteine methyltransferase [K00548; EC 2.1.1.13]
- glyA (V1351_04260): glycine hydroxymethyltransferase [K00600; EC 2.1.2.1]
